Peptidoglycan biosynthesis - Leptospira kmetyi
KEGG pathway lkm00550
Organism: Leptospira kmetyi (Prokaryotes > Bacteria > Spirochaetota > Leptospira)
The steps and any description are KEGG's general ones. This genome's genes are matched to them by orthology.
Class: Metabolism > Glycan biosynthesis and metabolism

## Reactions
- UDP-N-acetyl-alpha-D-glucosamine => UDP-N-acetyl-3-(1-carboxyvinyl)-D-glucosamine. Phosphoenolpyruvate + UDP-N-acetyl-alpha-D-glucosamine <=> UDP-N-acetyl-3-(1-carboxyvinyl)-D-glucosamine + Orthophosphate (R00660, EC 2.5.1.7). Catalysed by UDP-N-acetylglucosamine 1-carboxyvinyltransferase: murA (EFP84_12140).
- UDP-N-acetyl-3-(1-carboxyvinyl)-D-glucosamine => UDP-N-acetylmuramate. UDP-N-acetylmuramate + NAD+ <=> UDP-N-acetyl-3-(1-carboxyvinyl)-D-glucosamine + NADH + H+ (R03191, EC 1.3.1.98). Catalysed by UDP-N-acetylmuramate dehydrogenase: murB (EFP84_12660).
- UDP-N-acetylmuramate => UDP-N-acetylmuramoyl-L-alanine. ATP + UDP-N-acetylmuramate + L-Alanine <=> ADP + Orthophosphate + UDP-N-acetylmuramoyl-L-alanine (R03193, EC 6.3.2.8). Catalysed by UDP-N-acetylmuramate--alanine ligase: murC (EFP84_15280).
- UDP-N-acetylmuramoyl-L-alanine => UDP-N-acetylmuramoyl-L-alanyl-D-glutamate. ATP + UDP-N-acetylmuramoyl-L-alanine + D-Glutamate <=> ADP + Orthophosphate + UDP-N-acetylmuramoyl-L-alanyl-D-glutamate (R02783, EC 6.3.2.9). Catalysed by UDP-N-acetylmuramoylalanine--D-glutamate ligase: murD (EFP84_15965).
- UDP-N-acetylmuramoyl-L-alanyl-gamma-D-glutamyl-L-lysine + D-Alanyl-D-alanine => UDPMurNAc(oyl-L-Ala-D-gamma-Glu-L-Lys-D-Ala-D-Ala). ATP + UDP-N-acetylmuramoyl-L-alanyl-gamma-D-glutamyl-L-lysine + D-Alanyl-D-alanine <=> ADP + Orthophosphate + UDPMurNAc(oyl-L-Ala-D-gamma-Glu-L-Lys-D-Ala-D-Ala) (R04573, EC 6.3.2.10). Catalysed by UDP-N-acetylmuramoyl-tripeptide--D-alanyl-D-alanine ligase: EFP84_06245.
- UDPMurNAc(oyl-L-Ala-D-gamma-Glu-L-Lys-D-Ala-D-Ala) + di-trans,poly-cis-Undecaprenyl phosphate => MurAc(oyl-L-Ala-D-gamma-Glu-L-Lys-D-Ala-D-Ala)-diphospho-undecaprenol. UDPMurNAc(oyl-L-Ala-D-gamma-Glu-L-Lys-D-Ala-D-Ala) + di-trans,poly-cis-Undecaprenyl phosphate <=> UMP + MurAc(oyl-L-Ala-D-gamma-Glu-L-Lys-D-Ala-D-Ala)-diphospho-undecaprenol (R05629, EC 2.7.8.13). Catalysed by phospho-N-acetylmuramoyl-pentapeptide-transferase: EFP84_15265.
- MurAc(oyl-L-Ala-D-gamma-Glu-L-Lys-D-Ala-D-Ala)-diphospho-undecaprenol => Undecaprenyl-diphospho-N-acetylmuramoyl-(N-acetylglucosamine)-L-alanyl-gamma-D-glutamyl-L-lysyl-D-alanyl-D-alanine. MurAc(oyl-L-Ala-D-gamma-Glu-L-Lys-D-Ala-D-Ala)-diphospho-undecaprenol + UDP-N-acetyl-alpha-D-glucosamine <=> Undecaprenyl-diphospho-N-acetylmuramoyl-(N-acetylglucosamine)-L-alanyl-gamma-D-glutamyl-L-lysyl-D-alanyl-D-alanine + UDP (R05662, EC 2.4.1.227). Catalysed by UDP-N-acetylglucosamine--N-acetylmuramyl-(pentapeptide) pyrophosphoryl-undecaprenol N-acetylglucosamine transferase: EFP84_15275.
- UDP-N-acetylmuramoyl-L-alanyl-D-glutamate => UDP-N-acetylmuramoyl-L-alanyl-gamma-D-glutamyl-meso-2,6-diaminopimelate. ATP + UDP-N-acetylmuramoyl-L-alanyl-D-glutamate + meso-2,6-Diaminoheptanedioate <=> ADP + Orthophosphate + UDP-N-acetylmuramoyl-L-alanyl-gamma-D-glutamyl-meso-2,6-diaminopimelate (R02788, EC 6.3.2.13). Catalysed by UDP-N-acetylmuramoyl-L-alanyl-D-glutamate--2,6-diaminopimelate ligase: EFP84_15260.
- UDP-N-acetylmuramoyl-L-alanyl-gamma-D-glutamyl-meso-2,6-diaminopimelate + D-Alanyl-D-alanine => UDP-N-acetylmuramoyl-L-alanyl-D-glutamyl-6-carboxy-L-lysyl-D-alanyl-D-alanine. ATP + UDP-N-acetylmuramoyl-L-alanyl-gamma-D-glutamyl-meso-2,6-diaminopimelate + D-Alanyl-D-alanine <=> ADP + Orthophosphate + UDP-N-acetylmuramoyl-L-alanyl-D-glutamyl-6-carboxy-L-lysyl-D-alanyl-D-alanine (R04617, EC 6.3.2.10). Catalysed by UDP-N-acetylmuramoyl-tripeptide--D-alanyl-D-alanine ligase: EFP84_06245.
- UDP-N-acetylmuramoyl-L-alanyl-D-glutamyl-6-carboxy-L-lysyl-D-alanyl-D-alanine + di-trans,poly-cis-Undecaprenyl phosphate => Undecaprenyl-diphospho-N-acetylmuramoyl-L-alanyl-D-glutamyl-meso-2,6-diaminopimeloyl-D-alanyl-D-alanine. UDP-N-acetylmuramoyl-L-alanyl-D-glutamyl-6-carboxy-L-lysyl-D-alanyl-D-alanine + di-trans,poly-cis-Undecaprenyl phosphate <=> UMP + Undecaprenyl-diphospho-N-acetylmuramoyl-L-alanyl-D-glutamyl-meso-2,6-diaminopimeloyl-D-alanyl-D-alanine (R05630, EC 2.7.8.13). Catalysed by phospho-N-acetylmuramoyl-pentapeptide-transferase: EFP84_15265.
- Undecaprenyl-diphospho-N-acetylmuramoyl-L-alanyl-D-glutamyl-meso-2,6-diaminopimeloyl-D-alanyl-D-alanine => Undecaprenyl-diphospho-N-acetylmuramoyl-(N-acetylglucosamine)-L-alanyl-D-glutamyl-meso-2,6-diaminopimeloyl-D-alanyl-D-alanine. Undecaprenyl-diphospho-N-acetylmuramoyl-L-alanyl-D-glutamyl-meso-2,6-diaminopimeloyl-D-alanyl-D-alanine + UDP-N-acetyl-alpha-D-glucosamine <=> Undecaprenyl-diphospho-N-acetylmuramoyl-(N-acetylglucosamine)-L-alanyl-D-glutamyl-meso-2,6-diaminopimeloyl-D-alanyl-D-alanine + UDP (R05032, EC 2.4.1.227). Catalysed by UDP-N-acetylglucosamine--N-acetylmuramyl-(pentapeptide) pyrophosphoryl-undecaprenol N-acetylglucosamine transferase: EFP84_15275.
- UDP-N-acetyl-3-(1-carboxyvinyl)-D-glucosamine => UDP-N-acetylmuramate. UDP-N-acetylmuramate + NADP+ <=> UDP-N-acetyl-3-(1-carboxyvinyl)-D-glucosamine + NADPH + H+ (R03192, EC 1.3.1.98). Catalysed by UDP-N-acetylmuramate dehydrogenase: murB.
- D-Alanine <=> D-Alanyl-D-alanine. ATP + 2 D-Alanine <=> ADP + Orthophosphate + D-Alanyl-D-alanine (R01150, EC 6.3.2.4). Catalysed by D-alanine-D-alanine ligase: EFP84_00915, EFP84_03960.
- trans,trans-Farnesyl diphosphate => di-trans,poly-cis-Undecaprenyl diphosphate. trans,trans-Farnesyl diphosphate + 8 Isopentenyl diphosphate <=> di-trans,poly-cis-Undecaprenyl diphosphate + 8 Diphosphate (R06447, EC 2.5.1.31). Catalysed by undecaprenyl diphosphate synthase: EFP84_17055.
- di-trans,poly-cis-Undecaprenyl diphosphate => di-trans,poly-cis-Undecaprenyl phosphate. di-trans,poly-cis-Undecaprenyl diphosphate + H2O <=> di-trans,poly-cis-Undecaprenyl phosphate + Orthophosphate (R05627, EC 3.6.1.27). Catalysed by undecaprenyl-diphosphatase: EFP84_03145.

## Other genes on the map
- EFP84_12380: penicillin-binding protein [K03814; EC 2.4.99.28]
- EFP84_16190: PBP1A family penicillin-binding protein [K05366; EC 2.4.99.28, 3.4.16.4]
- EFP84_07155: PBP1A family penicillin-binding protein [K05366; EC 2.4.99.28, 3.4.16.4]
- EFP84_14215: carboxypeptidase [K05366; EC 2.4.99.28, 3.4.16.4]
- pbpC (EFP84_01520): penicillin-binding protein 1C [K05367; EC 2.4.99.28]
- mrdA (EFP84_05385): penicillin-binding protein 2 [K05515; EC 3.4.16.4]
